L-threonine biosynthesis in Stenomitos frigidus ULC18

Class: Amino-acid biosynthesis. Proteins placed by automatic annotation (unreviewed entries).

Sub-pathway: L-threonine from L-aspartate
Step 1 of 5: aspartate kinase (EC 2.7.2.4). Genes: C7B82_29955 (A0A2T1DTD6)
  L-aspartate + ATP = 4-phospho-L-aspartate + ADP [RHEA:23776]
Step 2 of 5: aspartate-semialdehyde dehydrogenase (EC 1.2.1.11). Genes: asd (C7B82_18430, A0A2T1E2P1)
  L-aspartate 4-semialdehyde + phosphate + NADP(+) = 4-phospho-L-aspartate + NADPH + H(+) [RHEA:24284]
Step 3 of 5: homoserine dehydrogenase (EC 1.1.1.3). Genes: C7B82_17710 (A0A2T1E2M9)
  L-homoserine + NADP(+) = L-aspartate 4-semialdehyde + NADPH + H(+) [RHEA:15761]
Step 4 of 5: homoserine kinase (EC 2.7.1.39). Genes: thrB (C7B82_05705, A0A2T1EIF1)
  L-homoserine + ATP = O-phospho-L-homoserine + ADP + H(+) [RHEA:13985]
Step 5 of 5: threonine synthase (EC 4.2.3.1). Genes: C7B82_03940 (A0A2T1ELQ9)
  O-phospho-L-homoserine + H2O = L-threonine + phosphate [RHEA:10840]
